Phosphatidylglycerol biosynthesis in Lactobacillus xujianguonis

Class: Phospholipid metabolism. Proteins placed by automatic annotation (unreviewed entries).

Sub-pathway: phosphatidylglycerol from CDP-diacylglycerol
Step 1 of 2: CDP-diacylglycerol--glycerol-3-phosphate 1-phosphatidyltransferase (EC 2.7.8.5). Genes: pgsA (EJK17_10485, A0A437SSL8)
  a CDP-1,2-diacyl-sn-glycerol + sn-glycerol 3-phosphate = a 1,2-diacyl-sn-glycero-3-phospho-(1'-sn-glycero-3'-phosphate) + CMP + H(+) [RHEA:12593]
